EMBL GEMs Pseudooceanicola nanhaiensis DSM 18065: Amino Acid Metabolism
Organism: Pseudooceanicola nanhaiensis DSM 18065
4 reactions and 6 genes.
The model file names no subsystems; reactions are grouped by the subsystem or pathway that their identifiers have in BiGG, VMH, KEGG or MetaCyc, so a group may be only a fragment of its pathway.

- L-Alanine + H2O + NAD+ => H+ + NADH + Ammonium + Pyruvate in the cytosol. L-alanine dehydrogenase (EC 1.4.1.1), encoded by ald [WP_028286296_1].
- N2-Acetyl-L-ornithine + L-Glutamate <=> N-Acetyl-L-glutamate + Ornithine in the cytosol. Ornithine transacetylase (EC 2.3.1.35), encoded by Q344_RS0106085 [WP_028285913_1] or argJ [WP_028286871_1].
- ATP + CoA + 4-Hydroxyphenylacetate => AMP + Diphosphate + 4 Hydroxyphenylacetyl CoA C29H42N7O18P3S in the cytosol. Phenylacetate-CoA ligase (hydroxyphenylacetate) (EC 6.2.1.-), encoded by WP_028284913.1 or Q344_RS0113725 [WP_028287242_1] or Q344_RS0121375 [WP_028288576_1].
- L-Homoserine + O-Phospho-L-serine => O-Phospho-L-homoserine + L-Serine in the cytosol. Phosphoserine:homoserine phosphotransferase, no gene assigned.